One subsystem of Aeromonas_bestiarum_S11_bc11_testmultiplegenomes (TheMEMOLab/SalmonMicrobialGenomeAtlas_SMGA), a genome-scale metabolic model of Aeromonas bestiarum: 9 reactions and 9 genes.
The model file names no subsystems; reactions are grouped by the subsystem or pathway that their identifiers have in BiGG, VMH, KEGG or MetaCyc, so a group may be only a fragment of its pathway.

- Nicotinamide adenine dinucleotide phosphate + 5,6,7,8-Tetrahydrofolate <=> H+ + Nicotinamide adenine dinucleotide phosphate - reduced + 7,8-Dihydrofolate in the cytosol. 5 6 7 8 tetrahydrofolate NADP plus oxidoreductase (EC 1.5.1.3), encoded by Aeromonas_bestiarum_S11_bc11__testmultiplegenomes.RAST.CDS.633 or Aeromonas_bestiarum_S11_bc11__testmultiplegenomes.RAST.CDS.3926.
- Nicotinamide adenine dinucleotide phosphate + 7,8-Dihydrofolate <=> H+ + Nicotinamide adenine dinucleotide phosphate - reduced + Folate in the cytosol. dihydrofolate NADP plus oxidoreductase (EC 1.5.1.3), encoded by Aeromonas_bestiarum_S11_bc11__testmultiplegenomes.RAST.CDS.633 or Aeromonas_bestiarum_S11_bc11__testmultiplegenomes.RAST.CDS.3926.
- ATP + Formate + 5,6,7,8-Tetrahydrofolate => ADP + Phosphate + 10-Formyltetrahydrofolate in the cytosol. Formate tetrahydrofolate ligase ADP forming (EC 6.3.4.3), encoded by Aeromonas_bestiarum_S11_bc11__testmultiplegenomes.RAST.CDS.3221 or Aeromonas_bestiarum_S11_bc11__testmultiplegenomes.RAST.CDS.3220.
- H2O + 5,10-Methenyltetrahydrofolate <=> H+ + 10-Formyltetrahydrofolate in the cytosol. 5 10 Methenyltetrahydrofolate 5 hydrolase decyclizing (EC 3.5.4.9), encoded by Aeromonas_bestiarum_S11_bc11__testmultiplegenomes.RAST.CDS.2887.
- Nicotinamide adenine dinucleotide phosphate + 5-Methyltetrahydrofolate <=> H+ + Nicotinamide adenine dinucleotide phosphate - reduced + 5,10-Methylenetetrahydrofolate in the cytosol. 5 methyltetrahydrofolate NADP plus oxidoreductase (EC 1.5.1.20), encoded by Aeromonas_bestiarum_S11_bc11__testmultiplegenomes.RAST.CDS.746.
- Nicotinamide adenine dinucleotide phosphate + 5,10-Methylenetetrahydrofolate <=> Nicotinamide adenine dinucleotide phosphate - reduced + 5,10-Methenyltetrahydrofolate in the cytosol. 5 10 methylenetetrahydrofolate NADP plus oxidoreductase (EC 1.5.1.5), encoded by Aeromonas_bestiarum_S11_bc11__testmultiplegenomes.RAST.CDS.2887.
- H2O + 5,10-Methenyltetrahydrofolate <=> H+ + 5-Formyltetrahydrofolate in the cytosol. S Aminomethyldihydrolipoylprotein 6S tetrahydrofolate aminomethyltransferase ammonia forming (EC 2.1.2.10), encoded by Aeromonas_bestiarum_S11_bc11__testmultiplegenomes.RAST.CDS.3884.
- ATP + 5-Formyltetrahydrofolate => ADP + Phosphate + 5,10-Methenyltetrahydrofolate in the cytosol. 5 Formyltetrahydrofolate cyclo ligase ADP forming (EC 6.3.3.2), encoded by Aeromonas_bestiarum_S11_bc11__testmultiplegenomes.RAST.CDS.2007.
- 2 H+ + 5,6,7,8-Tetrahydrofolate + N2-Formyl-N1-(5-phospho-D-ribosyl)glycinamide <=> H2O + 5,10-Methenyltetrahydrofolate + N1-(5-Phospho-D-ribosyl)glycinamide in the cytosol. R04326 (EC 2.1.2.2), encoded by Aeromonas_bestiarum_S11_bc11__testmultiplegenomes.RAST.CDS.1903.

Genes: Aeromonas_bestiarum_S11_bc11__testmultiplegenomes.RAST.CDS.633, Aeromonas_bestiarum_S11_bc11__testmultiplegenomes.RAST.CDS.3926, Aeromonas_bestiarum_S11_bc11__testmultiplegenomes.RAST.CDS.3221, Aeromonas_bestiarum_S11_bc11__testmultiplegenomes.RAST.CDS.3220, Aeromonas_bestiarum_S11_bc11__testmultiplegenomes.RAST.CDS.2887, Aeromonas_bestiarum_S11_bc11__testmultiplegenomes.RAST.CDS.746, Aeromonas_bestiarum_S11_bc11__testmultiplegenomes.RAST.CDS.3884, Aeromonas_bestiarum_S11_bc11__testmultiplegenomes.RAST.CDS.2007, Aeromonas_bestiarum_S11_bc11__testmultiplegenomes.RAST.CDS.1903

Subsystem: One carbon pool by folate